Organism: Pasteurella multocida subsp. multocida str. Pm70. Proteins placed by automatic annotation (unreviewed entries).

Sub-pathway: isocitrate from oxaloacetate
Step 1 of 2: citrate synthase (unknown stereospecificity) (EC 2.3.3.16); citrate (Si)-synthase (EC 2.3.3.1). Genes: gltA (PM0276, Q9CNZ4)
  oxaloacetate + acetyl-CoA + H2O = citrate + CoA + H(+) [RHEA:16845]
Step 2 of 2: aconitate hydratase (EC 4.2.1.3); 2-methylisocitrate dehydratase (EC 4.2.1.99). Genes: acnB (PM0204, Q9CP54)
  citrate = D-threo-isocitrate [RHEA:10336]
  (2S,3R)-3-hydroxybutane-1,2,3-tricarboxylate = 2-methyl-cis-aconitate + H2O [RHEA:17941]

Sub-pathway: succinate from succinyl-CoA (ligase route)
Step 1 of 1: succinate--CoA ligase (ADP-forming) (EC 6.2.1.5); succinate--CoA ligase (GDP-forming) (EC 6.2.1.4). Genes: sucD (PM0281, Q9CNY9)
  succinate + ATP + CoA = succinyl-CoA + ADP + phosphate [RHEA:17661]
  GTP + succinate + CoA = succinyl-CoA + GDP + phosphate [RHEA:22120]

Pathway: tricarboxylic acid cycle (carbohydrate metabolism) in Pasteurella multocida subsp. multocida str. Pm70.
